MapMan bin: Amino acid metabolism > biosynthesis > pyruvate family > alanine > alanine aminotransferase
Species: Medicago truncatula
Database: MapMan bin assignment (PLAZA 5.0)
Identifier: 4.1.3.1.1
Parent bin: Amino acid metabolism > biosynthesis > pyruvate family > alanine

Genes assigned to this bin (1):
- Medtr8g023140
